Pathway: O-Antigen nucleotide sugar biosynthesis - Companilactobacillus pabuli
KEGG pathway cpab00541
Organism: Companilactobacillus pabuli (Prokaryotes > Bacteria > Bacilli > Companilactobacillus)
Derived from the reference map by orthology, which does not show that the pathway is active here.
Class: Metabolism > Glycan biosynthesis and metabolism

Reactions
- UDP-N-acetyl-alpha-D-glucosamine <=> UDP-N-acetyl-D-mannosamine (R00420, EC 5.1.3.14). Catalysed by UDP-N-acetylglucosamine 2-epimerase (non-hydrolysing): wecB (G6534_01650).
- D-Glucose 1-phosphate <=> UDP-glucose. UTP + D-Glucose 1-phosphate <=> Diphosphate + UDP-glucose (R00289, EC 2.7.7.9). Catalysed by UTP--glucose-1-phosphate uridylyltransferase: galU (G6534_01675).
- N-Acetyl-alpha-D-glucosamine 1-phosphate => UDP-N-acetyl-alpha-D-glucosamine. UTP + N-Acetyl-alpha-D-glucosamine 1-phosphate <=> Diphosphate + UDP-N-acetyl-alpha-D-glucosamine (R00416, EC 2.7.7.23). Catalysed by bifunctional UDP-N-acetylglucosamine pyrophosphorylase / glucosamine-1-phosphate N-acetyltransferase: glmU (G6534_08645).
